# Medtr7g092190 targets

Organism: Medicago truncatula
Source: PlantRegMap
Method: promoter motif matches that lie in conserved elements or pass the FunTFBS conservation filter

Targets with a functional binding site (FunTFBS) (379):
Medtr0009s0490, Medtr0037s0020, Medtr0047s0160, Medtr0053s0020, Medtr0089s0130, Medtr0095s0100, Medtr0127s0040, Medtr0196s0020, Medtr0197s0030, Medtr0368s0020, Medtr0390s0030, Medtr0445s0040, Medtr0466s0020, Medtr0504s0050, Medtr0562s0010, Medtr1g014030, Medtr1g015740, Medtr1g016335, Medtr1g019370, Medtr1g019520, Medtr1g020080, Medtr1g021040, Medtr1g025235, Medtr1g029410, Medtr1g033090,
Medtr1g033100, Medtr1g041065, Medtr1g045430, Medtr1g050690, Medtr1g051175, Medtr1g054340, Medtr1g056490, Medtr1g057590, Medtr1g060410, Medtr1g061860, Medtr1g062150, Medtr1g062580, Medtr1g063230, Medtr1g063240, Medtr1g064160, Medtr1g069805, Medtr1g070370, Medtr1g071250, Medtr1g072170, Medtr1g072300, Medtr1g072745, Medtr1g079340, Medtr1g081180, Medtr1g082730, Medtr1g089865,
Medtr1g092570, Medtr1g097140, Medtr1g101985, Medtr1g103740, Medtr1g105940, Medtr1g108620, Medtr1g115930, Medtr2g007010, Medtr2g007620, Medtr2g010720, Medtr2g010950, Medtr2g014310, Medtr2g014500, Medtr2g014510, Medtr2g015520, Medtr2g016140, Medtr2g021790, Medtr2g022230, Medtr2g022310, Medtr2g024090, Medtr2g028350, Medtr2g030230, Medtr2g032880, Medtr2g033370, Medtr2g035230,
Medtr2g037290, Medtr2g040840, Medtr2g041340, Medtr2g048580, Medtr2g049540, Medtr2g055030, Medtr2g061370, Medtr2g065730, Medtr2g066840, Medtr2g067250, Medtr2g070050, Medtr2g070390, Medtr2g076220, Medtr2g081910, Medtr2g083440, Medtr2g089665, Medtr2g089670, Medtr2g089745, Medtr2g090885, Medtr2g091340, Medtr2g094060, Medtr2g095420, Medtr2g097780, Medtr2g100825, Medtr2g103600,
Medtr2g426020, Medtr2g450700, Medtr3g006570, Medtr3g006640, Medtr3g007260, Medtr3g014320, Medtr3g014615, Medtr3g023410, Medtr3g029990, Medtr3g035130, Medtr3g036270, Medtr3g044810, Medtr3g049410, Medtr3g052450, Medtr3g056500, Medtr3g061380, Medtr3g061980, Medtr3g064490, Medtr3g064940, Medtr3g064980, Medtr3g065010, Medtr3g068200, Medtr3g070410, Medtr3g070470, Medtr3g071340,
Medtr3g079480, Medtr3g087780, Medtr3g089170, Medtr3g091650, Medtr3g093930, Medtr3g095630, Medtr3g096110, Medtr3g100470, Medtr3g106710, Medtr3g109010, Medtr3g110460, Medtr3g113170, Medtr3g113810, Medtr3g115270, Medtr3g118190, Medtr3g118370, Medtr3g434840, Medtr3g451220, Medtr3g461500, Medtr3g461520, Medtr3g463910, Medtr3g467380, Medtr4g005500, Medtr4g005930, Medtr4g007880,
Medtr4g009620, Medtr4g012950, Medtr4g013235, Medtr4g027135, Medtr4g027255, Medtr4g030790, Medtr4g033295, Medtr4g034060, Medtr4g034100, Medtr4g039330, Medtr4g043715, Medtr4g048320, Medtr4g049620, Medtr4g050460, Medtr4g053420, Medtr4g055160, Medtr4g059340, Medtr4g061340, Medtr4g061700, Medtr4g061843, Medtr4g062070, Medtr4g063150, Medtr4g063570, Medtr4g065103, Medtr4g067020,
Medtr4g070790, Medtr4g073830, Medtr4g074640, Medtr4g074890, Medtr4g075060, Medtr4g075080, Medtr4g075120, Medtr4g075230, Medtr4g076370, Medtr4g078770, Medtr4g083100, Medtr4g083390, Medtr4g086370, Medtr4g087490, Medtr4g087670, Medtr4g088010, Medtr4g094390, Medtr4g094718, Medtr4g099220, Medtr4g106730, Medtr4g107200, Medtr4g109110, Medtr4g120200, Medtr4g123587, Medtr4g124980,
Medtr4g125000, Medtr4g127780, Medtr4g129200, Medtr4g130530, Medtr4g131740, Medtr4g133120, Medtr4g451465, Medtr4g465410, Medtr5g004620, Medtr5g005220, Medtr5g006795, Medtr5g010090, Medtr5g011020, Medtr5g013650, Medtr5g013660, Medtr5g017070, Medtr5g018490, Medtr5g022220, Medtr5g022430, Medtr5g024060, Medtr5g038795, Medtr5g039660, Medtr5g039960, Medtr5g040850, Medtr5g041970,
Medtr5g042360, Medtr5g042620, Medtr5g044640, Medtr5g048860, Medtr5g053930, Medtr5g053935, Medtr5g055035, Medtr5g057080, Medtr5g062900, Medtr5g065843, Medtr5g066055, Medtr5g066993, Medtr5g070950, Medtr5g071560, Medtr5g072260, Medtr5g074640, Medtr5g077270, Medtr5g078400, Medtr5g078975, Medtr5g079810, Medtr5g082000, Medtr5g083490, Medtr5g084650, Medtr5g085360, Medtr5g087890,
Medtr5g088915, Medtr5g089190, Medtr5g090950, Medtr5g092770, Medtr5g093930, Medtr5g096650, Medtr5g097030, Medtr6g003970, Medtr6g003980, Medtr6g005150, Medtr6g009200, Medtr6g013230, Medtr6g017200, Medtr6g018300, Medtr6g021760, Medtr6g027590, Medtr6g033340, Medtr6g038630, Medtr6g039100, Medtr6g039440, Medtr6g043090, Medtr6g043180, Medtr6g045257, Medtr6g045593, Medtr6g046375,
Medtr6g053140, Medtr6g061790, Medtr6g071330, Medtr6g078950, Medtr6g083080, Medtr6g083160, Medtr6g086600, Medtr6g086640, Medtr6g453350, Medtr7g010545, Medtr7g011345, Medtr7g017607, Medtr7g020810, Medtr7g022630, Medtr7g024430, Medtr7g026530, Medtr7g027120, Medtr7g027990, Medtr7g029350, Medtr7g044770, Medtr7g051470, Medtr7g052170, Medtr7g053390, Medtr7g057270, Medtr7g060270,
Medtr7g063170, Medtr7g063690, Medtr7g064810, Medtr7g065840, Medtr7g069290, Medtr7g069420, Medtr7g070790, Medtr7g073480, Medtr7g074080, Medtr7g075545, Medtr7g078330, Medtr7g081260, Medtr7g081785, Medtr7g084805, Medtr7g084990, Medtr7g085960, Medtr7g088070, Medtr7g088750, Medtr7g091470, Medtr7g092770, Medtr7g092950, Medtr7g093860, Medtr7g096890, Medtr7g099230, Medtr7g100420,
Medtr7g104640, Medtr7g105010, Medtr7g105820, Medtr7g107440, Medtr7g112530, Medtr7g116570, Medtr7g116725, Medtr7g117590, Medtr7g406760, Medtr7g406770, Medtr7g444820, Medtr7g451160, Medtr7g451260, Medtr7g451410, Medtr8g007345, Medtr8g011140, Medtr8g012410, Medtr8g014330, Medtr8g015290, Medtr8g015770, Medtr8g016550, Medtr8g020580, Medtr8g023490, Medtr8g027525, Medtr8g033430,
Medtr8g038320, Medtr8g040140, Medtr8g042500, Medtr8g069400, Medtr8g069515, Medtr8g071070, Medtr8g073545, Medtr8g073720, Medtr8g076320, Medtr8g076990, Medtr8g077430, Medtr8g077440, Medtr8g077570, Medtr8g078850, Medtr8g080160, Medtr8g089435, Medtr8g090320, Medtr8g091370, Medtr8g092870, Medtr8g093390, Medtr8g093620, Medtr8g095450, Medtr8g098260, Medtr8g100135, Medtr8g104110,
Medtr8g104250, Medtr8g464900, Medtr8g466670, Medtr8g469020

Targets with a motif in a conserved element (570):
Medtr2g016160, Medtr0021s0200, Medtr7g006790, Medtr5g015090, Medtr8g045000, Medtr2g058545, Medtr5g089900, Medtr3g114850, Medtr0082s0160, Medtr7g015100, Medtr2g030540, Medtr3g095060, Medtr7g097060, Medtr1g108330, Medtr1g115910, Medtr3g064115, Medtr6g033455, Medtr5g093040, Medtr8g092590, Medtr7g023750, Medtr4g121470, Medtr8g085280, Medtr0002s0930, Medtr3g116595, Medtr2g438110,
Medtr4g035280, Medtr1g063800, Medtr4g057705, Medtr8g087890, Medtr5g037970, Medtr7g108810, Medtr5g082950, Medtr1g059790, Medtr8g062140, Medtr1g088375, Medtr6g079650, Medtr7g029025, Medtr4g028130, Medtr6g009760, Medtr8g067510, Medtr2g012790, Medtr8g073110, Medtr4g082980, Medtr4g068560, Medtr3g113800, Medtr6g080300, Medtr6g043040, Medtr4g024600, Medtr3g064103, Medtr6g033000,
Medtr4g023710, Medtr8g101880, Medtr2g104400, Medtr4g094905, Medtr1g023160, Medtr5g082070, Medtr4g014250, Medtr2g019530, Medtr4g107970, Medtr4g080740, Medtr5g064117, Medtr8g102050, Medtr4g094695, Medtr3g035635, Medtr3g030510, Medtr7g106800, Medtr6g036390, Medtr3g434780, Medtr1g072400, Medtr7g108520, Medtr4g051420, Medtr1g081570, Medtr7g024020, Medtr7g098650, Medtr8g090210,
Medtr3g051510, Medtr3g113590, Medtr5g035180, Medtr4g113940, Medtr1g492710, Medtr1g066870, Medtr8g005980, Medtr4g006040, Medtr1g057860, Medtr3g064370, Medtr4g132940, Medtr8g090330, Medtr1g009570, Medtr1g104710, Medtr2g035405, Medtr7g498250, Medtr4g026550, Medtr3g026785, Medtr2g062860, Medtr7g115550, Medtr4g132950, Medtr1g029620, Medtr4g011870, Medtr3g030260, Medtr8g051670,
Medtr4g089105, Medtr7g102570, Medtr1g097200, Medtr2g058550, Medtr6g486230, Medtr1g055365, Medtr5g011780, Medtr7g029030, Medtr1g053270, Medtr0212s0040, Medtr7g111180, Medtr7g104320, Medtr1g115230, Medtr4g071665, Medtr2g099105, Medtr8g102160, Medtr0082s0060, Medtr2g009290, Medtr1g055435, Medtr1g066590, Medtr8g012580, Medtr3g097120, Medtr6g015183, Medtr4g126230, Medtr5g098420,
Medtr1g092905, Medtr4g084160, Medtr2g009950, Medtr0182s0050, Medtr4g021890, Medtr6g035315, Medtr5g030030, Medtr4g108590, Medtr4g114643, Medtr4g085890, Medtr6g007650, Medtr7g110720, Medtr7g461410, Medtr4g023670, Medtr1g090743, Medtr7g072870, Medtr7g095760, Medtr4g021810, Medtr8g094070, Medtr3g011080, Medtr3g011660, Medtr5g023180, Medtr2g436400, Medtr4g095600, Medtr5g017110,
Medtr5g043850, Medtr3g058710, Medtr8g105200, Medtr7g114570, Medtr2g009450, Medtr3g035650, Medtr3g100480, Medtr5g013975, Medtr7g094410, Medtr8g068855, Medtr4g098650, Medtr2g436650, Medtr2g088020, Medtr7g066580, Medtr2g084285, Medtr4g132790, Medtr2g054380, Medtr1g113960, Medtr6g061610, Medtr7g060420, Medtr5g065410, Medtr8g024400, Medtr3g099170, Medtr4g109430, Medtr2g089915,
Medtr6g007040, Medtr1g067150, Medtr2g087160, Medtr4g117610, Medtr3g098560, Medtr7g114260, Medtr2g085110, Medtr7g085440, Medtr4g128650, Medtr3g065100, Medtr4g029350, Medtr4g113860, Medtr6g032885, Medtr3g091840, Medtr4g107670, Medtr3g079670, Medtr7g022420, Medtr7g084020, Medtr6g043850, Medtr3g104980, Medtr6g091720, Medtr6g004970, Medtr1g105410, Medtr7g093740, Medtr3g079650,
Medtr7g114630, Medtr4g122770, Medtr7g069250, Medtr7g027890, Medtr4g078220, Medtr4g011340, Medtr2g101520, Medtr1g089620, Medtr7g073150, Medtr3g448620, Medtr3g035720, Medtr3g083970, Medtr7g094400, Medtr7g060660, Medtr3g090090, Medtr3g008720, Medtr6g071925, Medtr3g080240, Medtr8g007445, Medtr1g094030, Medtr3g063940, Medtr8g027040, Medtr2g021510, Medtr7g108340, Medtr4g033215,
Medtr2g026725, Medtr7g101385, Medtr3g111380, Medtr2g083020, Medtr5g065670, Medtr8g104420, Medtr1g031140, Medtr3g074150, Medtr8g100125, Medtr1g040775, Medtr7g055873, Medtr0082s0170, Medtr6g091750, Medtr5g044120, Medtr4g071330, Medtr5g065040, Medtr2g105380, Medtr3g080120, Medtr1g015050, Medtr2g104100, Medtr3g111300, Medtr5g459350, Medtr6g072867, Medtr3g437350, Medtr4g085970,
Medtr1g026800, Medtr8g070630, Medtr5g072510, Medtr4g031230, Medtr7g405830, Medtr2g020890, Medtr4g094218, Medtr7g114960, Medtr1g085150, Medtr5g004630, Medtr1g077160, Medtr6g032895, Medtr8g104430, Medtr2g435530, Medtr5g008660, Medtr8g094750, Medtr3g098860, Medtr7g091410, Medtr1g060240, Medtr8g010310, Medtr5g049760, Medtr7g007210, Medtr1g099220, Medtr0361s0030, Medtr7g052380,
Medtr4g015110, Medtr7g095680, Medtr7g417750, Medtr7g069270, Medtr2g084630, Medtr3g116250, Medtr1g084980, Medtr5g011520, Medtr3g023150, Medtr1g025655, Medtr3g011650, Medtr2g032150, Medtr3g069250, Medtr3g096640, Medtr8g044260, Medtr1g084030, Medtr3g079925, Medtr5g081950, Medtr3g112160, Medtr0212s0030, Medtr4g116465, Medtr4g057655, Medtr1g030380, Medtr5g077080, Medtr4g048230,
Medtr3g097280, Medtr1g041455, Medtr2g023890, Medtr5g006900, Medtr1g023975, Medtr1g037690, Medtr4g133530, Medtr3g097015, Medtr3g072590, Medtr2g063460, Medtr4g105570, Medtr7g113450, Medtr8g058780, Medtr8g062980, Medtr5g077510, Medtr1g111180, Medtr1g083995, Medtr1g102360, Medtr3g071540, Medtr5g017420, Medtr4g103655, Medtr1g088970, Medtr2g011680, Medtr4g128410, Medtr7g111850,
Medtr7g094170, Medtr4g037470, Medtr7g022870, Medtr5g026840, Medtr3g035670, Medtr5g096290, Medtr7g061620, Medtr7g102590, Medtr3g103220, Medtr1g015010, Medtr4g094302, Medtr4g117030, Medtr1g094740, Medtr2g099920, Medtr5g008690, Medtr1g054285, Medtr3g109430, Medtr8g089970, Medtr7g076250, Medtr8g072600, Medtr8g106650, Medtr7g100820, Medtr1g022340, Medtr5g091340, Medtr6g007727,
Medtr2g021640, Medtr7g016020, Medtr7g445860, Medtr4g056470, Medtr8g075510, Medtr7g110730, Medtr8g090095, Medtr7g108735, Medtr3g111850, Medtr2g029230, Medtr2g022770, Medtr3g080810, Medtr7g072330, Medtr6g072290, Medtr4g125820, Medtr5g010060, Medtr5g091640, Medtr2g032070, Medtr1g007810, Medtr7g080300, Medtr8g463270, Medtr2g044600, Medtr5g081760, Medtr1g102760, Medtr8g038480,
Medtr4g088520, Medtr7g113740, Medtr8g099365, Medtr1g060070, Medtr0082s0080, Medtr7g105170, Medtr8g059750, Medtr8g446910, Medtr7g086640, Medtr7g072300, Medtr8g059740, Medtr2g093050, Medtr8g044880, Medtr3g061040, Medtr3g073280, Medtr8g089880, Medtr5g030480, Medtr3g114700, Medtr0055s0080, Medtr1g056710, Medtr8g023290, Medtr2g023750, Medtr5g058370, Medtr4g132880, Medtr2g090265,
Medtr8g073120, Medtr2g042550, Medtr8g088720, Medtr2g104370, Medtr8g061260, Medtr3g450760, Medtr4g067230, Medtr0583s0010, Medtr3g111350, Medtr6g081320, Medtr3g102920, Medtr8g098940, Medtr3g031670, Medtr7g092840, Medtr7g015190, Medtr5g097150, Medtr2g097670, Medtr3g020880, Medtr3g013430, Medtr4g065007, Medtr2g034290, Medtr6g044880, Medtr5g454260, Medtr7g096330, Medtr5g089510,
Medtr3g103410, Medtr8g088890, Medtr6g464330, Medtr4g117990, Medtr7g451400, Medtr4g061590, Medtr8g086330, Medtr7g056147, Medtr7g074720, Medtr5g019910, Medtr5g024530, Medtr6g022580, Medtr8g094040, Medtr1g007370, Medtr2g029340, Medtr2g097650, Medtr2g043850, Medtr1g096990, Medtr3g065440, Medtr8g445910, Medtr3g011930, Medtr8g461480, Medtr7g113405, Medtr4g066100, Medtr3g109870,
Medtr4g101270, Medtr7g102730, Medtr3g092425, Medtr3g088110, Medtr5g005230, Medtr4g076030, Medtr3g448540, Medtr8g088230, Medtr0021s0190, Medtr3g091760, Medtr5g093000, Medtr3g116850, Medtr3g072620, Medtr3g052850, Medtr3g466540, Medtr5g022420, Medtr6g079470, Medtr7g099960, Medtr8g461570, Medtr8g014460, Medtr7g074250, Medtr4g122580, Medtr3g104280, Medtr3g070755, Medtr1g102650,
Medtr3g084860, Medtr7g055950, Medtr5g011580, Medtr6g053110, Medtr5g025410, Medtr4g051668, Medtr2g031770, Medtr5g036570, Medtr7g090200, Medtr7g116840, Medtr2g054650, Medtr3g117570, Medtr1g017000, Medtr4g068453, Medtr8g064300, Medtr5g073500, Medtr2g101400, Medtr2g030335, Medtr8g069555, Medtr8g102330, Medtr7g092350, Medtr4g113920, Medtr8g072670, Medtr4g009080, Medtr7g073710,
Medtr7g006800, Medtr4g116370, Medtr7g073240, Medtr4g094355, Medtr7g406850, Medtr5g008705, Medtr2g009430, Medtr1g046350, Medtr3g466550, Medtr4g050010, Medtr3g465420, Medtr3g106340, Medtr3g090120, Medtr8g027640, Medtr7g063500, Medtr8g063300, Medtr8g069795, Medtr2g093650, Medtr8g468940, Medtr7g081735, Medtr7g053520, Medtr3g099120, Medtr8g086820, Medtr1g096970, Medtr3g109655,
Medtr5g087660, Medtr4g128210, Medtr6g463330, Medtr7g104350, Medtr7g445870, Medtr3g077120, Medtr2g103750, Medtr3g101370, Medtr2g099090, Medtr7g094360, Medtr3g019390, Medtr2g019990, Medtr5g058595, Medtr1g045130, Medtr4g008530, Medtr8g101710, Medtr1g072580, Medtr3g111920, Medtr4g111945, Medtr3g072990, Medtr4g083370, Medtr5g013970, Medtr5g073490, Medtr1g090035, Medtr3g099490,
Medtr4g105460, Medtr4g005880, Medtr0055s0130, Medtr7g007220, Medtr5g020580, Medtr3g036400, Medtr1g029260, Medtr4g023030, Medtr5g024095, Medtr6g018770, Medtr1g043240, Medtr3g107880, Medtr8g469540, Medtr4g126920, Medtr1g063420, Medtr5g012900, Medtr3g063040, Medtr0045s0080, Medtr3g069730, Medtr7g117445
